Pathway: Pentose and glucuronate interconversions - Candidatus Thioglobus sp. NP1
KEGG pathway thin00040
Organism: Candidatus Thioglobus sp. NP1 (Prokaryotes > Bacteria > other Gammaproteobacteria > Thioglobus)
Genes are placed on KEGG's reference pathway by orthology. The organism may not use every step.
Class: Metabolism > Carbohydrate metabolism

## Reactions
  UDP-glucose <=> UDP-glucuronate. UDP-glucose + H2O + 2 NAD+ <=> UDP-glucuronate + 2 NADH + 2 H+ (R00286, EC 1.1.1.22). Catalysed by UDPglucose 6-dehydrogenase: CRN91_03415.
  D-Glucose 1-phosphate => UDP-glucose. UTP + D-Glucose 1-phosphate <=> Diphosphate + UDP-glucose (R00289, EC 2.7.7.9). Catalysed by UTP--glucose-1-phosphate uridylyltransferase: galU (CRN91_03480).
  2,5-Dioxopentanoate => 2-Oxoglutarate. 2,5-Dioxopentanoate + NAD+ + H2O <=> 2-Oxoglutarate + NADH + H+ (R11768, EC 1.2.1.-). Catalysed by alpha-ketoglutaric semialdehyde dehydrogenase: CRN91_00865.
  D-Ribulose 5-phosphate <=> D-Xylulose 5-phosphate (R01529, EC 5.1.3.1). Catalysed by ribulose-phosphate 3-epimerase: CRN91_01250.
  L-Ribulose 5-phosphate <=> L-Xylulose 5-phosphate (R03244, EC 5.1.3.22). Catalysed by L-ribulose-5-phosphate 3-epimerase: CRN91_01995.
